Nitrotoluene degradation - Roseateles sp. DAIF2
KEGG pathway kia00633
Organism: Roseateles sp. DAIF2 (Prokaryotes > Bacteria > Betaproteobacteria > Roseateles)
Genes are placed on KEGG's reference pathway by orthology. The organism may not use every step.
Class: Metabolism > Xenobiotics biodegradation and metabolism

[Reactions]
- Trinitrotoluene => 4-Hydroxylamino-2,6-dinitrotoluene. Trinitrotoluene + 2 NADPH + 2 H+ <=> 4-Hydroxylamino-2,6-dinitrotoluene + 2 NADP+ + H2O (R08014, EC 1.-.-.-). Catalysed by N-ethylmaleimide reductase: G8A07_01480.
- Trinitrotoluene => 4-Hydroxylamino-2,6-dinitrotoluene. Trinitrotoluene + 2 NADH + 2 H+ <=> 4-Hydroxylamino-2,6-dinitrotoluene + 2 NAD+ + H2O (R08017, EC 1.-.-.-). Catalysed by N-ethylmaleimide reductase: G8A07_01480.
- Trinitrotoluene => 2-Hydroxylamino-4,6-dinitrotoluene. Trinitrotoluene + 2 NADH + 2 H+ <=> 2-Hydroxylamino-4,6-dinitrotoluene + 2 NAD+ + H2O (R08042, EC 1.-.-.-). Catalysed by N-ethylmaleimide reductase: G8A07_01480.
